Organism: Marchantia polymorpha
Source: MapMan bin assignment (PLAZA 5.0)

Component (1):
Mapoly0014s0040

GTPase component (1):
Mapoly0066s0056

MapMan bin: Protein biosynthesis > mRNA quality control > NGD No-Go Decay > DOM34-HBS1 aberrant mRNA detection complex
Identifier: 17.3.3.1
Parent bin: Protein biosynthesis > mRNA quality control > NGD No-Go Decay
Child terms with annotated genes: Protein biosynthesis > mRNA quality control > NGD No-Go Decay > DOM34-HBS1 aberrant mRNA detection complex > component DOM34/LML1 (1); Protein biosynthesis > mRNA quality control > NGD No-Go Decay > DOM34-HBS1 aberrant mRNA detection complex > GTPase component HBS1/SPL33/SKI7 (1)
